A KEGG organism pathway
Organism: Spirosoma oryzicola (Prokaryotes > Bacteria > Bacteroidota > Spirosoma)
The steps and any description are KEGG's general ones. This genome's genes are matched to them by orthology.

[Reactions]
  UDP-N-acetyl-alpha-D-glucosamine => UDP-N-acetyl-3-(1-carboxyvinyl)-D-glucosamine. Phosphoenolpyruvate + UDP-N-acetyl-alpha-D-glucosamine <=> UDP-N-acetyl-3-(1-carboxyvinyl)-D-glucosamine + Orthophosphate (R00660, EC 2.5.1.7). Catalysed by UDP-N-acetylglucosamine 1-carboxyvinyltransferase: murA (LQ777_04345).
  UDP-N-acetyl-3-(1-carboxyvinyl)-D-glucosamine => UDP-N-acetylmuramate. UDP-N-acetylmuramate + NAD+ <=> UDP-N-acetyl-3-(1-carboxyvinyl)-D-glucosamine + NADH + H+ (R03191, EC 1.3.1.98). Catalysed by UDP-N-acetylmuramate dehydrogenase: murB (LQ777_23660).
  UDP-N-acetylmuramate => UDP-N-acetylmuramoyl-L-alanine. ATP + UDP-N-acetylmuramate + L-Alanine <=> ADP + Orthophosphate + UDP-N-acetylmuramoyl-L-alanine (R03193, EC 6.3.2.8). Catalysed by UDP-N-acetylmuramate--alanine ligase: murC (LQ777_21810).
  UDP-N-acetylmuramoyl-L-alanine => UDP-N-acetylmuramoyl-L-alanyl-D-glutamate. ATP + UDP-N-acetylmuramoyl-L-alanine + D-Glutamate <=> ADP + Orthophosphate + UDP-N-acetylmuramoyl-L-alanyl-D-glutamate (R02783, EC 6.3.2.9). Catalysed by UDP-N-acetylmuramoylalanine--D-glutamate ligase: murD (LQ777_21825).
  UDP-N-acetylmuramoyl-L-alanyl-gamma-D-glutamyl-L-lysine + D-Alanyl-D-alanine => UDPMurNAc(oyl-L-Ala-D-gamma-Glu-L-Lys-D-Ala-D-Ala). ATP + UDP-N-acetylmuramoyl-L-alanyl-gamma-D-glutamyl-L-lysine + D-Alanyl-D-alanine <=> ADP + Orthophosphate + UDPMurNAc(oyl-L-Ala-D-gamma-Glu-L-Lys-D-Ala-D-Ala) (R04573, EC 6.3.2.10). Catalysed by Alr-MurF fusion protein: LQ777_15995; UDP-N-acetylmuramoyl-tripeptide--D-alanyl-D-alanine ligase: LQ777_06915.
  UDPMurNAc(oyl-L-Ala-D-gamma-Glu-L-Lys-D-Ala-D-Ala) + di-trans,poly-cis-Undecaprenyl phosphate => MurAc(oyl-L-Ala-D-gamma-Glu-L-Lys-D-Ala-D-Ala)-diphospho-undecaprenol. UDPMurNAc(oyl-L-Ala-D-gamma-Glu-L-Lys-D-Ala-D-Ala) + di-trans,poly-cis-Undecaprenyl phosphate <=> UMP + MurAc(oyl-L-Ala-D-gamma-Glu-L-Lys-D-Ala-D-Ala)-diphospho-undecaprenol (R05629, EC 2.7.8.13). Catalysed by phospho-N-acetylmuramoyl-pentapeptide-transferase: mraY (LQ777_21875).
  MurAc(oyl-L-Ala-D-gamma-Glu-L-Lys-D-Ala-D-Ala)-diphospho-undecaprenol => Undecaprenyl-diphospho-N-acetylmuramoyl-(N-acetylglucosamine)-L-alanyl-gamma-D-glutamyl-L-lysyl-D-alanyl-D-alanine. MurAc(oyl-L-Ala-D-gamma-Glu-L-Lys-D-Ala-D-Ala)-diphospho-undecaprenol + UDP-N-acetyl-alpha-D-glucosamine <=> Undecaprenyl-diphospho-N-acetylmuramoyl-(N-acetylglucosamine)-L-alanyl-gamma-D-glutamyl-L-lysyl-D-alanyl-D-alanine + UDP (R05662, EC 2.4.1.227). Catalysed by UDP-N-acetylglucosamine--N-acetylmuramyl-(pentapeptide) pyrophosphoryl-undecaprenol N-acetylglucosamine transferase: murG (LQ777_21815).
  UDP-N-acetylmuramoyl-L-alanyl-D-glutamate => UDP-N-acetylmuramoyl-L-alanyl-gamma-D-glutamyl-meso-2,6-diaminopimelate. ATP + UDP-N-acetylmuramoyl-L-alanyl-D-glutamate + meso-2,6-Diaminoheptanedioate <=> ADP + Orthophosphate + UDP-N-acetylmuramoyl-L-alanyl-gamma-D-glutamyl-meso-2,6-diaminopimelate (R02788, EC 6.3.2.13). Catalysed by UDP-N-acetylmuramoyl-L-alanyl-D-glutamate--2,6-diaminopimelate ligase: LQ777_21880.
  UDP-N-acetylmuramoyl-L-alanyl-gamma-D-glutamyl-meso-2,6-diaminopimelate + D-Alanyl-D-alanine => UDP-N-acetylmuramoyl-L-alanyl-D-glutamyl-6-carboxy-L-lysyl-D-alanyl-D-alanine. ATP + UDP-N-acetylmuramoyl-L-alanyl-gamma-D-glutamyl-meso-2,6-diaminopimelate + D-Alanyl-D-alanine <=> ADP + Orthophosphate + UDP-N-acetylmuramoyl-L-alanyl-D-glutamyl-6-carboxy-L-lysyl-D-alanyl-D-alanine (R04617, EC 6.3.2.10). Catalysed by Alr-MurF fusion protein: LQ777_15995; UDP-N-acetylmuramoyl-tripeptide--D-alanyl-D-alanine ligase: LQ777_06915.
  UDP-N-acetylmuramoyl-L-alanyl-D-glutamyl-6-carboxy-L-lysyl-D-alanyl-D-alanine + di-trans,poly-cis-Undecaprenyl phosphate => Undecaprenyl-diphospho-N-acetylmuramoyl-L-alanyl-D-glutamyl-meso-2,6-diaminopimeloyl-D-alanyl-D-alanine. UDP-N-acetylmuramoyl-L-alanyl-D-glutamyl-6-carboxy-L-lysyl-D-alanyl-D-alanine + di-trans,poly-cis-Undecaprenyl phosphate <=> UMP + Undecaprenyl-diphospho-N-acetylmuramoyl-L-alanyl-D-glutamyl-meso-2,6-diaminopimeloyl-D-alanyl-D-alanine (R05630, EC 2.7.8.13). Catalysed by phospho-N-acetylmuramoyl-pentapeptide-transferase: mraY.
  Undecaprenyl-diphospho-N-acetylmuramoyl-L-alanyl-D-glutamyl-meso-2,6-diaminopimeloyl-D-alanyl-D-alanine => Undecaprenyl-diphospho-N-acetylmuramoyl-(N-acetylglucosamine)-L-alanyl-D-glutamyl-meso-2,6-diaminopimeloyl-D-alanyl-D-alanine. Undecaprenyl-diphospho-N-acetylmuramoyl-L-alanyl-D-glutamyl-meso-2,6-diaminopimeloyl-D-alanyl-D-alanine + UDP-N-acetyl-alpha-D-glucosamine <=> Undecaprenyl-diphospho-N-acetylmuramoyl-(N-acetylglucosamine)-L-alanyl-D-glutamyl-meso-2,6-diaminopimeloyl-D-alanyl-D-alanine + UDP (R05032, EC 2.4.1.227). Catalysed by UDP-N-acetylglucosamine--N-acetylmuramyl-(pentapeptide) pyrophosphoryl-undecaprenol N-acetylglucosamine transferase: murG.
  UDP-N-acetyl-3-(1-carboxyvinyl)-D-glucosamine => UDP-N-acetylmuramate. UDP-N-acetylmuramate + NADP+ <=> UDP-N-acetyl-3-(1-carboxyvinyl)-D-glucosamine + NADPH + H+ (R03192, EC 1.3.1.98). Catalysed by UDP-N-acetylmuramate dehydrogenase: murB.
  D-Alanine <=> D-Alanyl-D-alanine. ATP + 2 D-Alanine <=> ADP + Orthophosphate + D-Alanyl-D-alanine (R01150, EC 6.3.2.4). Catalysed by D-alanine-D-alanine ligase: LQ777_04090.
  trans,trans-Farnesyl diphosphate => di-trans,poly-cis-Undecaprenyl diphosphate. trans,trans-Farnesyl diphosphate + 8 Isopentenyl diphosphate <=> di-trans,poly-cis-Undecaprenyl diphosphate + 8 Diphosphate (R06447, EC 2.5.1.31). Catalysed by undecaprenyl diphosphate synthase: LQ777_01825.
  di-trans,poly-cis-Undecaprenyl diphosphate => di-trans,poly-cis-Undecaprenyl phosphate. di-trans,poly-cis-Undecaprenyl diphosphate + H2O <=> di-trans,poly-cis-Undecaprenyl phosphate + Orthophosphate (R05627, EC 3.6.1.27). Catalysed by undecaprenyl-diphosphatase: LQ777_07720; undecaprenyl-diphosphatase: LQ777_08075.

[Other genes on the map]
  mtgA (LQ777_08240): monofunctional biosynthetic peptidoglycan transglycosylase [K03814; EC 2.4.99.28]
  LQ777_19595: transglycosylase domain-containing protein [K05366; EC 2.4.99.28, 3.4.16.4]
  LQ777_20155: transglycosylase domain-containing protein [K05366; EC 2.4.99.28, 3.4.16.4]
  pbpC (LQ777_22185): penicillin-binding protein 1C [K05367; EC 2.4.99.28]
  LQ777_20085: peptidoglycan glycosyltransferase [K05515; EC 3.4.16.4]
  LQ777_26835: peptidoglycan glycosyltransferase [K05515; EC 3.4.16.4]
  LQ777_21885: transpeptidase family protein [K03587; EC 3.4.16.4]
  dacB (LQ777_18485): D-alanyl-D-alanine carboxypeptidase/D-alanyl-D-alanine-endopeptidase [K07259; EC 3.4.16.4, 3.4.21.-]
  LQ777_23905: D-alanyl-D-alanine carboxypeptidase [K07259; EC 3.4.16.4, 3.4.21.-]

The pathway described above: Peptidoglycan biosynthesis - Spirosoma oryzicola
KEGG pathway soq00550
Class: Metabolism > Glycan biosynthesis and metabolism
